Glutathione biosynthesis in Acaryochloris marina MBIC11017

Class: Sulfur metabolism. Proteins placed by automatic annotation (unreviewed entries).

Sub-pathway: glutathione from L-cysteine and L-glutamate
Step 2 of 2: glutathione synthase (EC 6.3.2.3). Genes: gshB (AM1_5576, B0CE56)
  gamma-L-glutamyl-L-cysteine + glycine + ATP = glutathione + ADP + phosphate + H(+) [RHEA:13557]
